# Carbohydrate metabolism > starch metabolism > degradation > dephosphorylation > alpha-amylase-binding scaffold protein (LSF1)

Organism: Saccharum spontaneum
Source: MapMan bin assignment (PLAZA 5.0)

Genes assigned to this bin (5):
- Sspon.06G0007080-2B
- Sspon.06G0007080-3C
- Sspon.06G0007080-1A
- Sspon.06G0007080-4D
- Sspon.06G0007080-1P

Identifier: 3.2.3.2.3
Parent bin: Carbohydrate metabolism > starch metabolism > degradation > dephosphorylation
